A KEGG organism pathway
Organism: Pituophis catenifer annectens (San Diego gophersnake) (Eukaryotes > Animals > Reptiles > Squamata)
The steps and any description are KEGG's general ones. This genome's genes are matched to them by orthology.

Interactions and regulation (reference wiring, genes placed by orthology):
LPAR1/139308350 [LPAR1] is linked to 1-Acyl-sn-glycerol 3-phosphate (relation type not given).
LPAR1/139308350 [LPAR1] activates GNAI2/GNAI3.
GNAI2/GNAI3 activates HRAS/KRAS/NRAS.
HRAS/KRAS/NRAS activates RAF1.
RAF1 activates MAP2K1/139317575 [MAP2K2].
MAP2K1/139317575 [MAP2K2] activates MAPK1/139317529 [ERK].
MAPK1/139317529 [ERK] inhibits GJA1/GJD2/139320861 [GJD2] by phosphorylation.
GJA1/GJD2/139320861 [GJD2] binds GJA1/GJD2/139320861 [GJD2].
GJA1 binds GJA1.
EGF group (EGF, PDGFA, PDGFB, PDGFD, PDGFC) activates PDGFRA/PDGFRB.
PDGFRA/PDGFRB activates GRB2 and SRC.
GRB2 activates SOS1/SOS2.
SOS1/SOS2 activates HRAS/KRAS/NRAS.
SRC activates MAP3K2.
SRC acts indirectly on GJA1/GJD2/139320861 [GJD2].
MAP3K2 activates MAP2K5.
MAP2K5 activates MAPK7.
MAPK7 inhibits GJA1/GJD2/139320861 [GJD2] by phosphorylation.
CSNK1D activates GJA1 by phosphorylation.
GJA1 binds TUBA1B group (TUBA1B, TUBA1A, 139312733 [TUBA], 139315380 [TUBA], 139317778 [TUBA], 139318973 [TUBA], 139319025 [TUBA], 139319743 [TUBA], 139319915 [TUBA], 139326052 [TUBA], 139327349 [TUBA]) and TUBB group (TUBB, TUBB4A, TUBB1, TUBB6, TUBB3, TUBB4B, 139314818 [TUBB]).
ADRB1 is linked to L-Noradrenaline (relation type not given).
ADRB1 activates GNAS.
GNAS activates ADCY2 group (ADCY2, ADCY3, ADCY5, ADCY6, ADCY7, ADCY8, ADCY9).
ADCY2 group is linked to PRKACA/PRKACB via 3',5'-Cyclic AMP.
PRKACA/PRKACB acts indirectly on GJA1/GJD2/139320861 [GJD2].
CDK1 inhibits GJA1/GJD2/139320861 [GJD2] by phosphorylation.
DRD1 is linked to Dopamine (relation type not given).
DRD1 activates GNAS.
DRD2 is linked to Dopamine (relation type not given).
DRD2 activates GNAI2/GNAI3.
GNAI2/GNAI3 inhibits ADCY2 group.
HTR2C/HTR2A is linked to Serotonin (relation type not given).
HTR2C/HTR2A activates GNA11/139311228 [GNAQ].
GNA11/139311228 [GNAQ] activates PLCB2 group (PLCB2, PLCB3, PLCB1, PLCB4).
PLCB2 group is linked to PRKCA/PRKCB via Diacylglycerol.
PLCB2 group is linked to ITPR1/ITPR2 via D-myo-Inositol 1,4,5-trisphosphate.
PRKCA/PRKCB acts indirectly on GJA1/GJD2/139320861 [GJD2].
ITPR1/ITPR2 is linked to PRKCA/PRKCB via Calcium cation.
GRM1/GRM5 is linked to L-Glutamate (relation type not given).
GRM1/GRM5 activates GNA11/139311228 [GNAQ].
GUCY1A2 group (GUCY1A2, GUCY1A1, GUCY1B1, 139318685 [GUCY1B]) is linked to PRKG1/PRKG2/139308450 [PRKG2] via 3',5'-Cyclic GMP.
GUCY1A2 group is linked to Nitric oxide (relation type not given).
PRKG1/PRKG2/139308450 [PRKG2] acts indirectly on GJA1/GJD2/139320861 [GJD2].

Genes:
CDK1 (139318041): (RefSeq) cyclin-dependent kinase 1 [K02087; EC 2.7.11.22, 2.7.11.23]
PRKCA (139310565): (RefSeq) protein kinase C alpha type [K02677; EC 2.7.11.13]
HRAS (139308756): (RefSeq) GTPase HRas isoform X1 [K02833]
SOS1 (139308624): son of sevenless [K03099]
SOS2 (139316385): son of sevenless [K03099]
ADRB1 (139317980): adrenergic receptor beta-1 [K04141]
DRD1 (139309746): dopamine receptor D1 [K04144]
DRD2 (139323318): dopamine receptor D2 [K04145]
HTR2C (139322733): 5-hydroxytryptamine receptor 2 [K04157]
HTR2A (139327063): 5-hydroxytryptamine receptor 2 [K04157]
139308350: lysophosphatidic acid receptor 1 [K04289]
LPAR1 (139311147): lysophosphatidic acid receptor 1 [K04289]
PRKACA (139312536): (RefSeq) cAMP-dependent protein kinase catalytic subunit alpha isoform X1 [K04345; EC 2.7.11.11]
PRKACB (139315170): (RefSeq) cAMP-dependent protein kinase catalytic subunit beta [K04345; EC 2.7.11.11]
EGF (139320260): epidermal growth factor [K04357]
PDGFA (139325464): platelet-derived growth factor subunit A [K04359]
PDGFRA (139320570): (RefSeq) platelet-derived growth factor receptor alpha [K04363; EC 2.7.10.1]
GRB2 (139312629): growth factor receptor-bound protein 2 [K04364]
RAF1 (139312307): (RefSeq) RAF proto-oncogene serine/threonine-protein kinase isoform X1 [K04366; EC 2.7.11.1]
MAP2K1 (139323965): (RefSeq) dual specificity mitogen-activated protein kinase kinase 1 [K04368; EC 2.7.12.2]
139317575: dual specificity mitogen-activated protein kinase kinase 2 isoform X1 [K04369; EC 2.7.12.2]
139317529: mitogen-activated protein kinase 1 isoform X1 [K04371; EC 2.7.11.24]
MAPK1 (139322247): (RefSeq) mitogen-activated protein kinase 1 [K04371; EC 2.7.11.24]
MAP3K2 (139327307): (RefSeq) mitogen-activated protein kinase kinase kinase 2 [K04420; EC 2.7.11.25]
MAP2K5 (139323852): (RefSeq) dual specificity mitogen-activated protein kinase kinase 5 isoform X1 [K04463; EC 2.7.12.2]
MAPK7 (139326891): (RefSeq) mitogen-activated protein kinase 7 [K04464; EC 2.7.11.24]
GRM1 (139322805): metabotropic glutamate receptor 1 [K04603]
GRM5 (139317090): metabotropic glutamate receptor 5 [K04604]
GNAI2 (139312366): (RefSeq) guanine nucleotide-binding protein G(i) subunit alpha-2 isoform X1 [K04630]
GNAI3 (139315289): (RefSeq) guanine nucleotide-binding protein G(i) subunit alpha-3 [K04630]
GNAS (139315456): (RefSeq) guanine nucleotide-binding protein G(s) subunit alpha isoform X1 [K04632]
139311228: guanine nucleotide-binding protein G(q) subunit alpha [K04634]
GNA11 (139317428): (RefSeq) guanine nucleotide-binding protein subunit alpha-11 [K04635]
ITPR1 (139309490): inositol 1,4,5-triphosphate receptor type 1 [K04958]
ITPR2 (139319558): inositol 1,4,5-triphosphate receptor type 2 [K04959]
PDGFRB (139309693): (RefSeq) platelet-derived growth factor receptor beta [K05089; EC 2.7.10.1]
PDGFD (139317051): platelet derived growth factor C/D [K05450]
PDGFC (139320287): platelet derived growth factor C/D [K05450]
SRC (139314379): (RefSeq) proto-oncogene tyrosine-protein kinase Src [K05704; EC 2.7.10.2]
PLCB2 (139307973): phosphatidylinositol phospholipase C, beta [K05858; EC 3.1.4.11]
PLCB3 (139322196): phosphatidylinositol phospholipase C, beta [K05858; EC 3.1.4.11]
PLCB1 (139326155): phosphatidylinositol phospholipase C, beta [K05858; EC 3.1.4.11]
PLCB4 (139326162): phosphatidylinositol phospholipase C, beta [K05858; EC 3.1.4.11]
GJA1 (139323495): gap junction alpha-1 protein [K07372]
GJD2 (139307994): gap junction delta-2 protein [K07373]
139320861: gap junction delta-2 protein [K07373]
TUBA1B (139312731): (RefSeq) tubulin alpha-1B chain [K07374]
TUBA1A (139312732): (RefSeq) tubulin alpha-1A chain [K07374]
139312733: tubulin alpha-1C chain [K07374]
139315380: tubulin alpha-1C chain-like [K07374]
139317778: tubulin alpha-3 chain [K07374]
139318973: tubulin alpha-8 chain-like [K07374]
139319025: tubulin alpha-1A chain-like [K07374]
139319743: tubulin alpha-1 chain-like [K07374]
139319915: tubulin alpha-8 chain [K07374]
139326052: LOW QUALITY PROTEIN: tubulin alpha chain-like [K07374]
139327349: tubulin alpha-1D chain [K07374]
TUBB (139312124): (RefSeq) tubulin beta chain [K07375]
TUBB4A (139312974): (RefSeq) tubulin beta-4A chain [K07375]
139314818: tubulin beta-2 chain isoform X1 [K07375]
TUBB1 (139315459): (RefSeq) tubulin beta-1 chain [K07375]
TUBB6 (139315898): (RefSeq) tubulin beta-6 chain [K07375]
TUBB3 (139323642): (RefSeq) tubulin beta-3 chain [K07375]
TUBB4B (139325809): (RefSeq) tubulin beta-4B chain [K07375]
PRKG1 (139317875): (RefSeq) cGMP-dependent protein kinase 1 isoform X1 [K07376; EC 2.7.11.12]
KRAS (139319015): GTPase KRas [K07827]
NRAS (139314278): (RefSeq) GTPase NRas [K07828]
ADCY2 (139313689): adenylate cyclase 2 [K08042; EC 4.6.1.1]
ADCY3 (139308586): adenylate cyclase 3 [K08043; EC 4.6.1.1]
ADCY5 (139327288): adenylate cyclase 5 [K08045; EC 4.6.1.1]
ADCY6 (139312783): adenylate cyclase 6 [K08046; EC 4.6.1.1]
ADCY7 (139323343): adenylate cyclase 7 [K08047; EC 4.6.1.1]
ADCY8 (139315622): adenylate cyclase 8 [K08048; EC 4.6.1.1]
ADCY9 (139325331): adenylate cyclase 9 [K08049; EC 4.6.1.1]
CSNK1D (139312657): (RefSeq) casein kinase I isoform X1 [K08959; EC 2.7.11.1]
GUCY1A2 (139317041): guanylate cyclase soluble subunit alpha [K12318; EC 4.6.1.2]
GUCY1A1 (139320198): guanylate cyclase soluble subunit alpha [K12318; EC 4.6.1.2]
139318685: guanylate cyclase soluble subunit beta [K12319; EC 4.6.1.2]
GUCY1B1 (139320080): guanylate cyclase soluble subunit beta [K12319; EC 4.6.1.2]
PDGFB (139319625): platelet-derived growth factor subunit B [K17386]
139308450: cGMP-dependent protein kinase 2-like [K19477; EC 2.7.11.12]
PRKG2 (139320024): (RefSeq) cGMP-dependent protein kinase 2 [K19477; EC 2.7.11.12]
PRKCB (139325330): (RefSeq) protein kinase C beta type isoform X1 [K19662; EC 2.7.11.13]

The pathway described above: Gap junction - Pituophis catenifer annectens (San Diego gophersnake)
KEGG pathway pcae04540
Class: Cellular Processes > Cellular community - eukaryotes
